Pathway: Lipopolysaccharide biosynthesis - Paraburkholderia sprentiae
KEGG pathway pspw00540
Organism: Paraburkholderia sprentiae (Prokaryotes > Bacteria > Betaproteobacteria > Paraburkholderia)
Genes are placed on KEGG's reference pathway by orthology. The organism may not use every step.
Class: Metabolism > Glycan biosynthesis and metabolism

KDO2-lipid A biosynthesis, Raetz pathway, LpxL-LpxM type (module M00060, partly present)
(1) UDP-N-acetyl-alpha-D-glucosamine => UDP-3-O-(3-hydroxytetradecanoyl)-N-acetylglucosamine. (3R)-3-Hydroxytetradecanoyl-[acyl-carrier protein] + UDP-N-acetyl-alpha-D-glucosamine <=> Acyl-carrier protein + UDP-3-O-(3-hydroxytetradecanoyl)-N-acetylglucosamine (R04567, EC 2.3.1.129). Catalysed by UDP-N-acetylglucosamine acyltransferase: lpxA (BJG93_03640).
(2) UDP-3-O-(3-hydroxytetradecanoyl)-N-acetylglucosamine => UDP-3-O-(3-hydroxytetradecanoyl)-D-glucosamine. UDP-3-O-(3-hydroxytetradecanoyl)-N-acetylglucosamine + H2O <=> UDP-3-O-(3-hydroxytetradecanoyl)-D-glucosamine + Acetate (R04587, EC 3.5.1.108). Catalysed by UDP-3-O-[3-hydroxymyristoyl] N-acetylglucosamine deacetylase: lpxC (BJG93_15035), BJG93_26995.
(3) UDP-3-O-(3-hydroxytetradecanoyl)-D-glucosamine => UDP-2,3-bis(3-hydroxytetradecanoyl)glucosamine. UDP-3-O-(3-hydroxytetradecanoyl)-D-glucosamine + (3R)-3-Hydroxytetradecanoyl-[acyl-carrier protein] <=> UDP-2,3-bis(3-hydroxytetradecanoyl)glucosamine + Acyl-carrier protein (R04550, EC 2.3.1.191). Catalysed by UDP-3-O-[3-hydroxymyristoyl] glucosamine N-acyltransferase: lpxD (BJG93_03630).
(4) UDP-2,3-bis(3-hydroxytetradecanoyl)glucosamine => Lipid X. UDP-2,3-bis(3-hydroxytetradecanoyl)glucosamine + H2O <=> UMP + Lipid X (R04549, EC 3.6.1.54). Catalysed by UDP-2,3-diacylglucosamine hydrolase: BJG93_03260.
(5) UDP-2,3-bis(3-hydroxytetradecanoyl)glucosamine + Lipid X => Lipid A disaccharide. UDP-2,3-bis(3-hydroxytetradecanoyl)glucosamine + Lipid X <=> UDP + Lipid A disaccharide (R04606, EC 2.4.1.182). Catalysed by lipid-A-disaccharide synthase: lpxB (BJG93_03645).
(6) Lipid A disaccharide => 2,3,2'3'-Tetrakis(3-hydroxytetradecanoyl)-D-glucosaminyl-1,6-beta-D-glucosamine 1,4'-bisphosphate. ATP + Lipid A disaccharide <=> ADP + 2,3,2'3'-Tetrakis(3-hydroxytetradecanoyl)-D-glucosaminyl-1,6-beta-D-glucosamine 1,4'-bisphosphate (R04657, EC 2.7.1.130). Catalysed by tetraacyldisaccharide 4'-kinase: lpxK (BJG93_16340).
(7) 2,3,2'3'-Tetrakis(3-hydroxytetradecanoyl)-D-glucosaminyl-1,6-beta-D-glucosamine 1,4'-bisphosphate => 3-Deoxy-D-manno-octulosonyl-lipid IV(A). 2,3,2'3'-Tetrakis(3-hydroxytetradecanoyl)-D-glucosaminyl-1,6-beta-D-glucosamine 1,4'-bisphosphate + CMP-3-deoxy-D-manno-octulosonate <=> 3-Deoxy-D-manno-octulosonyl-lipid IV(A) + CMP (R04658, EC 2.4.99.12). Catalysed by 3-deoxy-D-manno-octulosonic-acid transferase: waaA (BJG93_09550).
(8) 3-Deoxy-D-manno-octulosonyl-lipid IV(A) => KDO2-lipid IVA. 3-Deoxy-D-manno-octulosonyl-lipid IV(A) + CMP-3-deoxy-D-manno-octulosonate <=> KDO2-lipid IVA + CMP (R05074, EC 2.4.99.13). Catalysed by 3-deoxy-D-manno-octulosonic-acid transferase: waaA.
(9) KDO2-lipid IVA => Lauroyl-KDO2-lipid IV(A). Dodecanoyl-[acyl-carrier protein] + KDO2-lipid IVA <=> Lauroyl-KDO2-lipid IV(A) + Acyl-carrier protein (R05146, EC 2.3.1.241). Catalysed by Kdo2-lipid IVA lauroyltransferase/acyltransferase: BJG93_09485, BJG93_12205.
(10) Lauroyl-KDO2-lipid IV(A) => KDO2-lipid A. Reaction R05075. No gene is listed for this step.

Further reactions
Lipid IVB => Deacyl-lipid IVB. Lipid IVB + H2O <=> Deacyl-lipid IVB + (R)-3-Hydroxymyristic acid (R12198, EC 3.1.1.-). Catalysed by lipid A 3-O-deacylase: BJG93_24850.
2,3,2'3'-Tetrakis(3-hydroxytetradecanoyl)-D-glucosaminyl-1,6-beta-D-glucosamine 1,4'-bisphosphate => Deacyl-lipid IVA. 2,3,2'3'-Tetrakis(3-hydroxytetradecanoyl)-D-glucosaminyl-1,6-beta-D-glucosamine 1,4'-bisphosphate + H2O <=> Deacyl-lipid IVA + (R)-3-Hydroxymyristic acid (R12199, EC 3.1.1.-). Catalysed by lipid A 3-O-deacylase: BJG93_24850.
D-Arabinose 5-phosphate => 3-Deoxy-D-manno-octulosonate 8-phosphate. 3-Deoxy-D-manno-octulosonate 8-phosphate + Orthophosphate <=> Phosphoenolpyruvate + D-Arabinose 5-phosphate + H2O (R03254, EC 2.5.1.55). Catalysed by 2-dehydro-3-deoxyphosphooctonate aldolase (KDO 8-P synthase): kdsA (BJG93_03030).
3-Deoxy-D-manno-octulosonate 8-phosphate => 3-Deoxy-D-manno-octulosonate. 3-Deoxy-D-manno-octulosonate 8-phosphate + H2O <=> 3-Deoxy-D-manno-octulosonate + Orthophosphate (R03350, EC 3.1.3.45). Catalysed by 3-deoxy-D-manno-octulosonate 8-phosphate phosphatase (KDO 8-P phosphatase): BJG93_10985.
3-Deoxy-D-manno-octulosonate => CMP-3-deoxy-D-manno-octulosonate. CTP + 3-Deoxy-D-manno-octulosonate <=> Diphosphate + CMP-3-deoxy-D-manno-octulosonate (R03351, EC 2.7.7.38). Catalysed by 3-deoxy-manno-octulosonate cytidylyltransferase (CMP-KDO synthetase): kdsB (BJG93_16330).
Sedoheptulose 7-phosphate <=> D-glycero-beta-D-manno-Heptose 7-phosphate (R05645, EC 5.3.1.28). Catalysed by D-sedoheptulose 7-phosphate isomerase: BJG93_11970.
D-glycero-beta-D-manno-Heptose 7-phosphate => D-glycero-beta-D-manno-Heptose 1,7-bisphosphate. ATP + D-glycero-beta-D-manno-Heptose 7-phosphate <=> ADP + D-glycero-beta-D-manno-Heptose 1,7-bisphosphate (R05646, EC 2.7.1.167). Catalysed by D-glycero-beta-D-manno-heptose-7-phosphate kinase: rfaE1 (BJG93_01210).
D-glycero-beta-D-manno-Heptose 1,7-bisphosphate => D-glycero-beta-D-manno-Heptose 1-phosphate. D-glycero-beta-D-manno-Heptose 1,7-bisphosphate + H2O <=> D-glycero-beta-D-manno-Heptose 1-phosphate + Orthophosphate (R05647, EC 3.1.3.82). Catalysed by D-glycero-D-manno-heptose 1,7-bisphosphate phosphatase: gmhB (BJG93_10625), BJG93_30815.
D-glycero-beta-D-manno-Heptose 1-phosphate => ADP-D-glycero-beta-D-manno-heptose. ATP + D-glycero-beta-D-manno-Heptose 1-phosphate <=> Diphosphate + ADP-D-glycero-beta-D-manno-heptose (R05644, EC 2.7.7.70). Catalysed by D-glycero-beta-D-manno-heptose 1-phosphate adenylyltransferase: rfaE2 (BJG93_11480).
ADP-D-glycero-beta-D-manno-heptose <=> ADP-L-glycero-beta-D-manno-heptose (R05176, EC 5.1.3.20). Catalysed by ADP-L-glycero-D-manno-heptose 6-epimerase: rfaD (BJG93_01215).
Sedoheptulose 7-phosphate <=> D-glycero-alpha-D-manno-Heptose 7-phosphate (R09769, EC 5.3.1.28). Catalysed by D-sedoheptulose 7-phosphate isomerase: BJG93_11970.
D-glycero-alpha-D-manno-Heptose 1,7-bisphosphate => D-glycero-alpha-D-manno-Heptose 1-phosphate. D-glycero-alpha-D-manno-Heptose 1,7-bisphosphate + H2O <=> D-glycero-alpha-D-manno-Heptose 1-phosphate + Orthophosphate (R09771, EC 3.1.3.83). Catalysed by D-glycero-D-manno-heptose 1,7-bisphosphate phosphatase: gmhB, BJG93_30815.
Octadecanoyl-[acyl-carrier protein] + H. pylori KDO2-lipid IVA <=> Stearoyl-KDO2-lipid IVA + Acyl-carrier protein (R12193, EC 2.3.1.-). Catalysed by Kdo2-lipid IVA lauroyltransferase/acyltransferase: BJG93_09485, BJG93_12205.
D-Arabinose 5-phosphate <=> D-Ribulose 5-phosphate (R01530, EC 5.3.1.13). Catalysed by arabinose-5-phosphate isomerase: BJG93_10980.
3-Deoxy-D-manno-octulosonyl-lipid IV(A) + CMP-3-deoxy-D-manno-octulosonate <=> Di[3-deoxy-D-manno-octulosonyl]-lipid IV(A) + CMP (R06285, EC 2.4.99.13). Catalysed by 3-deoxy-D-manno-octulosonic-acid transferase: waaA.

Other genes on the map
waaC (BJG93_08905): lipopolysaccharide heptosyltransferase I [K02841; EC 2.4.99.23]
waaC (BJG93_09560): lipopolysaccharide heptosyltransferase I [K02841; EC 2.4.99.23]
waaF (BJG93_15910): lipopolysaccharide heptosyltransferase II [K02843; EC 2.4.99.24]
BJG93_08285: O-antigen ligase family protein [K02847; EC 2.4.99.26]
